# Cyanoamino acid metabolism - Aliarcobacter cryaerophilus
KEGG pathway acre00460
Organism: Aliarcobacter cryaerophilus (Prokaryotes > Bacteria > Campylobacterota > Aliarcobacter)
Projected from a reference pathway through KEGG orthologs, so not all of it need apply to this organism.
Class: Metabolism > Metabolism of other amino acids

Reactions:
  L-Asparagine => L-Aspartate. L-Asparagine + H2O <=> L-Aspartate + Ammonia (R00485, EC 3.5.1.1). Catalysed by L-asparaginase: ACRYA_1604.
  Glycine <=> L-Serine. 5,10-Methylenetetrahydrofolate + Glycine + H2O <=> Tetrahydrofolate + L-Serine (R00945, EC 2.1.2.1). Catalysed by glycine hydroxymethyltransferase: glyA2 (ACRYA_1171), glyA1 (ACRYA_1279).
